Organism: Pseudomonas aeruginosa
Category: Metabolite Pathway / Metabolic
Propagated by homology from SMP0000927

Summary
The biosynthesis of purine nucleotides is a complex process that begins with a phosphoribosyl pyrophosphate. This compound interacts with water and L-glutamine through a amidophosphoribosyl transferase resulting in a pyrophosphate, L-glutamic acid and a 5-phosphoribosylamine. The latter compound proceeds to interact with a glycine through an ATP driven phosphoribosylamine-glycine ligase resulting in the addition of glycine to the compound. This reaction releases an ADP, a phosphate, a hydrogen ion and a N1-(5-phospho-β-D-ribosyl)glycinamide. The latter compound interacts with formic acid, through an ATP driven phosphoribosylglycinamide formyltransferase 2 resulting in a phosphate, an ADP, a hydrogen ion and a 5-phosphoribosyl-N-formylglycinamide. The latter compound interacts with L-glutamine, and water through an ATP-driven phosphoribosylformylglycinamide synthetase resulting in a release of a phosphate, an ADP, a hydrogen ion, a L-glutamic acid and a 2-(formamido)-N1-(5-phospho-D-ribosyl)acetamidine. The latter compound interacts with an ATP driven phosphoribosylformylglycinamide cyclo-ligase resulting in a release of ADP, a phosphate, a hydrogen ion and a 5-aminoimidazole ribonucleotide. The latter compound interacts with a hydrogen carbonate through an ATP driven N5-carboxyaminoimidazole ribonucleotide synthetase resulting in a release of a phosphate, an ADP, a hydrogen ion and a N5-carboxyaminoimidazole ribonucleotide.The latter compound then interacts with a N5-carboxyaminoimidazole ribonucleotide mutase resulting in a 5-amino-1-(5-phospho-D-ribosyl)imidazole-4-carboxylate. This compound interacts with an L-aspartic acid through an ATP driven phosphoribosylaminoimidazole-succinocarboxamide synthase resulting in a phosphate, an ADP, a hydrogen ion and a SAICAR. SAICAR interacts with an adenylosuccinate lyase resulting in a fumaric acid and an AICAR. AICAR interacts with a formyltetrahydrofolate through a AICAR transformylase / IMP cyclohydrolase resulting in a release of a tetrahydropterol mono-l-glutamate and a FAICAR. The latter compound, FAICAR, interacts in a reversible reaction through a AICAR transformylase / IMP cyclohydrolase resulting in a release of water and Inosinic acid. Inosinic acid can be metabolized to produce dGTP and dATP three different methods each. dGTP: Inosinic acid, water and NAD are processed by IMP dehydrogenase resulting in a release of NADH, a hydrogen ion and Xanthylic acid. Xanthylic acid interacts with L-glutamine, and water through an ATP driven GMP synthetase resulting in pyrophosphate, AMP, L-glutamic acid, a hydrogen ion and Guanosine monophosphate. The latter compound is the phosphorylated by reacting with an ATP driven guanylate kinase resulting in a release of ADP and a Gaunosine diphosphate. Guanosine diphosphate can be metabolized in three different ways: 1.-Guanosine diphosphate is phosphorylated by an ATP-driven nucleoside diphosphate kinase resulting in an ADP and a Guanosine triphosphate. This compound interacts with a reduced flavodoxin protein through a ribonucleoside-triphosphate reductase resulting in a oxidized flavodoxin a water moleculer and a dGTP 2.-Guanosine diphosphate interacts with a reduced NrdH glutaredoxin-like proteins through a ribonucleoside-diphosphate reductase 2 resulting in the release of an oxidized NrdH glutaredoxin-like protein, a water molecule and a dGDP. The dGDP is then phosphorylated by interacting with an ATP-driven nucleoside diphosphate kinase resulting in an ADP and dGTP. 3.-Guanosine diphosphate interacts with a reduced thioredoxin ribonucleoside diphosphate reductase 1 resulting in a release of a water molecule, an oxidized thioredoxin and a dGDP. The dGDP is then phosphorylated by interacting with an ATP-driven nucleoside diphosphate kinase resulting in an ADP and dGTP. dATP: Inosinic acid interacts with L-aspartic acid through an GTP driven adenylosuccinate synthase results in the release of GDP, a hydrogen ion, a phosphate and N(6)-(1,2-dicarboxyethyl)AMP. The latter compound is then cleaved by a adenylosuccinate lyase resulting in a fumaric acid and an Adenosine monophosphate. This compound is then phosphorylated by an adenylate kinase resulting in the release of ATP and an adenosine diphosphate. Adenosine diphosphate can be metabolized in three different ways: 1.-Adenosine diphosphate is involved in a reversible reaction by interacting with a hydrogen ion and a phosphate through a ATP synthase / thiamin triphosphate synthase resulting in a hydrogen ion, a water molecule and an Adenosine triphosphate. The adenosine triphosphate interacts with a reduced flavodoxin through a ribonucleoside-triphosphate reductase resulting in an oxidized flavodoxin, a water molecule and a dATP 2.- Adenosine diphosphate interacts with an reduced thioredoxin through a ribonucleoside diphosphate reductase 1 resulting in a release of a water molecule, a oxidized thioredoxin and a dADP. The dADP is then phosphorylated by a nucleoside diphosphate kinase resulting in the release of ADP and a dATP 3.- Adenosine diphosphate interacts with an reduced NrdH glutaredoxin-like protein through a ribonucleoside diphosphate reductase 2 resulting in a release of a water molecule, a oxidized glutaredoxin-like protein and a dADP. The dADP is then phosphorylated by a nucleoside diphosphate kinase resulting in the release of ADP and a dATP

Reactions among these elements
1. Adenosine monophosphate => Adenosine triphosphate + Adenosine diphosphate; enzyme: adenylate kinase
2. Guanosine diphosphate + Adenosine triphosphate => Adenosine diphosphate + Guanosine triphosphate; enzyme: nucleoside diphosphate kinase
3. N5-Carboxyaminoimidazole ribonucleotide => 5-amino-1-(5-phospho-D-ribosyl)imidazole-4-carboxylate; enzyme: N5-carboxyaminoimidazole ribonucleotide mutase
4. 5-amino-1-(5-phospho-D-ribosyl)imidazole-4-carboxylate + L-Aspartic acid + Adenosine triphosphate => SAICAR + Phosphate + Adenosine diphosphate + Hydrogen Ion; enzyme: phosphoribosylaminoimidazole-succinocarboxamide synthase
5. SAICAR <=> Fumaric acid + AICAR; enzyme: Adenylosuccinate lyase, adenylosuccinate lyase
6. Adenosine triphosphate + Xanthylic acid + Water + L-Glutamine => Adenosine monophosphate + Pyrophosphate + L-Glutamic acid + Guanosine monophosphate; enzyme: GMP synthase [glutamine-hydrolyzing]
7. Adenosine triphosphate + Guanosine monophosphate <=> Adenosine diphosphate + Guanosine diphosphate; enzyme: Guanylate kinase, guanylate kinase
8. dGDP + Adenosine triphosphate => Adenosine diphosphate + dGTP; enzyme: nucleoside diphosphate kinase
9. dADP + Adenosine triphosphate => Adenosine diphosphate + dATP; enzyme: nucleoside diphosphate kinase
10. N(6)-(1,2-dicarboxyethyl)AMP => Fumaric acid + Adenosine monophosphate; enzyme: adenylosuccinate lyase
11. N1-(5-phospho-β-D-ribosyl)glycinamide + Adenosine triphosphate + Formic acid => 5'-Phosphoribosyl-N-formylglycinamide + Adenosine diphosphate + Phosphate + Hydrogen Ion; enzyme: phosphoribosylglycinamide formyltransferase 2

Proteins
N5-carboxyaminoimidazole ribonucleotide synthase (purK, P72158); N5-carboxyaminoimidazole ribonucleotide mutase (purE, P72157); Phosphoribosylaminoimidazole-succinocarboxamide synthase (purC, Q9I4W0); Adenylosuccinate lyase (purB, Q9I0K9); Guanylate kinase (gmk, Q9HTM2); Nucleoside diphosphate kinase (ndk, Q59636); Adenylate kinase (adk, Q9HXV4); ATP synthase subunit c (atpE, Q9HT15); ATP synthase subunit a (atpB, Q9HT14); ATP synthase epsilon chain (atpC, Q9HT21); ATP synthase subunit delta (atpH, Q9HT17); ATP synthase gamma chain (atpG, Q9HT19); Phosphoribosylglycinamide formyltransferase 2; Phosphoribosylformylglycinamidine cyclo-ligase; Reductase; Transcriptional regulator; GMP synthase [glutamine-hydrolyzing]; Ribonucleoside-diphosphate reductase subunit beta; Ribonucleoside-diphosphate reductase; ATP synthase subunit b

Genes in the diagram
DT376_07910, nrdB, ALP65_04499, carB, GUL26_32440

Compounds and other labels in the diagram
10-Formyltetrahydrofolate; 2-(Formamido)-N1-(5-phospho-D-ribosyl)acetamidine; 4Fe-4S; 5'-Phosphoribosyl-N-formylglycinamide; 5-amino-1-(5-phospho-D-ribosyl)imidazole-4-carboxylate; 5-Aminoimidazole ribonucleotide; 5-Phosphoribosylamine; Adenosine diphosphate; Adenosine monophosphate; Adenosine triphosphate; Adenosylcobalamin; AICAR; an oxidized flavodoxin; an oxidized NrdH glutaredoxin-like protein; a reduced flavodoxin; a reduced NrdH glutaredoxin-like protein; Cobalamin; Coenzyme A; FAICAR; Formic acid; Fumaric acid; Glycine; Guanosine diphosphate; Guanosine diphosphate adenosine; Guanosine monophosphate; Guanosine triphosphate; Hydrogen carbonate; Hydrogen Ion; Inosinic acid; Itaconic acid; Itaconyl-CoA; L-Aspartic acid; L-Glutamic acid; L-Glutamine; Magnesium; N(6)-(1,2-dicarboxyethyl)AMP; N1-(5-phospho-β-D-ribosyl)glycinamide; N5-Carboxyaminoimidazole ribonucleotide; NAD; NADH; oxidized thioredoxin ; Phosphate; Phosphoribosyl pyrophosphate; Potassium; Protein; Pyrophosphate; reduced thioredoxin; SAICAR; tetrahydropteroyl mono-L-glutamate; Thymidine 5'-triphosphate; transcriptional regulator; Triphosphate; Water; Xanthylic acid; Zinc (II) ion

Pathway: Purine Nucleotides De Novo Biosynthesis (SMP0641808)